Organism: Physcomitrium patens
Source: MapMan bin assignment (PLAZA 5.0)

Genes assigned to this bin (4):
Pp3c10_19650 Pp3c10_19740 Pp3c3_32980 Pp3c3_33010

MapMan bin: Multi-process regulation > Rop-GTPase regulatory system > guanine nucleotide dissociation inhibitor (RopGDI)
Identifier: 27.4.4
Parent bin: Multi-process regulation > Rop-GTPase regulatory system
